EMBL GEMs Micromonospora auratinigra DSM 44815: Pentose and glucuronate interconversions
Organism: Micromonospora auratinigra DSM 44815
4 reactions and 4 genes.
The model file names no subsystems; reactions are grouped by the subsystem or pathway that their identifiers have in BiGG, VMH, KEGG or MetaCyc, so a group may be only a fragment of its pathway.

reaction | equation | compartment | EC | gene rule | PMID
ABFA: Alpha-N-arabinofuranosidase | 2 H2O + Alpha-L-Arabinan (3 subunits) => 3 L-Arabinose | extracellular space | - | WP_091660540.1 | -
Rbtt2: Ribitol transport in via proton symporter | H+ [extracellular space] + Ribitol [extracellular space] => H+ [cytosol] + Ribitol [cytosol] | several | - | - | -
RBTDG: Ribitol dehydrogenase | NAD+ + Ribitol <=> H+ + NADH + D-Ribulose | cytosol | 1.1.1.56 | WP_091657966.1 or WP_091662637.1 | -
RBK_Dr: RBK Dr | ATP + D-Ribulose => ADP + H+ + D-Ribulose 5-phosphate | cytosol | 2.7.1.16, 2.7.1.47 | WP_091662322.1 | -

Genes: WP_091660540.1, WP_091662322.1, WP_091657966.1, WP_091662637.1